Organism: Brachyspira pilosicoli 95/1000. Proteins placed by automatic annotation (unreviewed entries).

Member: UDP-3-O-(3-hydroxymyristoyl)glucosamine N-acyltransferase (EC 2.3.1.191). Genes: lpxM (BP951000_1589, D8IEJ7)
  a UDP-3-O-[(3R)-3-hydroxyacyl]-alpha-D-glucosamine + a (3R)-hydroxyacyl-[ACP] = a UDP-2-N,3-O-bis[(3R)-3-hydroxyacyl]-alpha-D-glucosamine + holo-[ACP] + H(+) [RHEA:53836]

Pathway: LPS lipid A biosynthesis (bacterial outer membrane biogenesis) in Brachyspira pilosicoli 95/1000.
